Organism: Pseudoduganella aquatica. Proteins placed by automatic annotation (unreviewed entries).

Sub-pathway: isopentenyl diphosphate from 1-deoxy-D-xylulose 5-phosphate
Step 1 of 6: 1-deoxy-D-xylulose-5-phosphate reductoisomerase (EC 1.1.1.267). Genes: dxr (GTP77_16015, A0A7X4HCP8)
  2-C-methyl-D-erythritol 4-phosphate + NADP(+) = 1-deoxy-D-xylulose 5-phosphate + NADPH + H(+) [RHEA:13717]
Step 2 of 6: 2-C-methyl-D-erythritol 4-phosphate cytidylyltransferase (EC 2.7.7.60). Genes: ispD (GTP77_09465, A0A7X4KM88)
  2-C-methyl-D-erythritol 4-phosphate + CTP + H(+) = 4-CDP-2-C-methyl-D-erythritol + diphosphate [RHEA:13429]
Step 3 of 6: 4-(cytidine 5'-diphospho)-2-C-methyl-D-erythritol kinase (EC 2.7.1.148). Genes: ispE (GTP77_06635, A0A7X4HA08)
  4-CDP-2-C-methyl-D-erythritol + ATP = 4-CDP-2-C-methyl-D-erythritol 2-phosphate + ADP + H(+) [RHEA:18437]
Step 4 of 6: 2-C-methyl-D-erythritol 2,4-cyclodiphosphate synthase (EC 4.6.1.12). Genes: ispF (GTP77_09460, A0A7X4KKY0)
  4-CDP-2-C-methyl-D-erythritol 2-phosphate = 2-C-methyl-D-erythritol 2,4-cyclic diphosphate + CMP [RHEA:23864]
Step 5 of 6: (E)-4-hydroxy-3-methylbut-2-enyl-diphosphate synthase (flavodoxin) (EC 1.17.7.3). Genes: ispG (GTP77_26415, A0A7X4HGQ0)
  (2E)-4-hydroxy-3-methylbut-2-enyl diphosphate + oxidized [flavodoxin] + H2O + 2 H(+) = 2-C-methyl-D-erythritol 2,4-cyclic diphosphate + reduced [flavodoxin] [RHEA:43604]
Step 6 of 6: 4-hydroxy-3-methylbut-2-enyl diphosphate reductase (EC 1.17.7.4). Genes: ispH (GTP77_19030, A0A7X4HDY6)
  isopentenyl diphosphate + 2 oxidized [2Fe-2S]-[ferredoxin] + H2O = (2E)-4-hydroxy-3-methylbut-2-enyl diphosphate + 2 reduced [2Fe-2S]-[ferredoxin] + 2 H(+) [RHEA:24488]
  dimethylallyl diphosphate + 2 oxidized [2Fe-2S]-[ferredoxin] + H2O = (2E)-4-hydroxy-3-methylbut-2-enyl diphosphate + 2 reduced [2Fe-2S]-[ferredoxin] + 2 H(+) [RHEA:24825]

Pathway: isopentenyl diphosphate biosynthesis via DXP pathway (isoprenoid biosynthesis) in Pseudoduganella aquatica.
